Organism: Carica papaya
Source: MapMan bin assignment (PLAZA 5.0)

Genes assigned to this bin (2):
- Cpa.g.sc49.6
- Cpa.g.sc114.16

MapMan bin: Lipid metabolism > galactolipid and sulfolipid biosynthesis > phosphatidate phosphatase
Identifier: 5.3.1
Parent bin: Lipid metabolism > galactolipid and sulfolipid biosynthesis
